Receptor: ROBO3
Organism: Macaca mulatta

Ligands in cell-cell communication lists:
1. NCAM1: listed by ConnectomeDB2025; inferred from the human pair; PMID 16226035
2. NELL2: listed by ConnectomeDB2025; inferred from the human pair; PMID 26586761
3. ROBO1: listed by ConnectomeDB2025; inferred from the human pair; PMID 16226035
4. ROBO3: listed by ConnectomeDB2025; inferred from the human pair; PMID 16226035
5. SLIT3: listed by ConnectomeDB2025; inferred from the human pair; PMID 29504949